Phospholipid metabolism in Aquariibacter albus

Class: Lipid metabolism. Proteins placed by automatic annotation (unreviewed entries).

Member: acyl phosphate:glycerol-3-phosphate acyltransferase (EC 2.3.1.275). Genes: plsY (H4F90_01615, A0A839HM82)
  an acyl phosphate + sn-glycerol 3-phosphate = a 1-acyl-sn-glycero-3-phosphate + phosphate [RHEA:34075]
Member: phosphate acyltransferase (EC 2.3.1.274). Genes: plsX (H4F90_10475, A0A839HKS3)
  a fatty acyl-[ACP] + phosphate = an acyl phosphate + holo-[ACP] [RHEA:42292]
